Organism: Chlamydomonas reinhardtii
Source: MapMan bin assignment (PLAZA 5.0)

Genes assigned to this bin (1):
- CHLRE_17g715100v5 (uncharacterized protein)

MapMan bin: Chromatin organisation > nucleosome remodeling > SWI/SNF chromatin remodeling complexes > BAF-type modules > component GLTSCR
Identifier: 12.4.1.2.4
Parent bin: Chromatin organisation > nucleosome remodeling > SWI/SNF chromatin remodeling complexes > BAF-type modules
